AGORA2 Bifidobacterium longum BXY01: Nucleotide salvage pathway
Organism: Bifidobacterium longum BXY01
4 reactions and 3 genes.

reaction | equation | compartment | EC | gene rule | PMID
Adenine Phosphoribosyltransferase | Adenine + 5-Phospho-alpha-D-ribose 1-diphosphate => AMP + Diphosphate | cytosol | 2.4.2.7, 2.4.2.8 | Bifidobacterium_longum_BXY01__.RAST.CDS.1103 | -
Guanine Phosphoribosyltransferase | Guanine + 5-Phospho-alpha-D-ribose 1-diphosphate => GMP + Diphosphate | cytosol | 2.4.2.22, 2.4.2.7, 2.4.2.8 | Bifidobacterium_longum_BXY01__.RAST.CDS.1718 | -
Hypoxanthine Phosphoribosyltransferase (Hypoxanthine) | Hypoxanthine + 5-Phospho-alpha-D-ribose 1-diphosphate => IMP + Diphosphate | cytosol | 2.4.2.8 | Bifidobacterium_longum_BXY01__.RAST.CDS.1718 | -
uracil phosphoribosyltransferase | 5-Phospho-alpha-D-ribose 1-diphosphate + uracil => Diphosphate + UMP | cytosol | 2.4.2.9 | unknown gene and Bifidobacterium_longum_BXY01__.RAST.CDS.1948 | -